DNA replication in Rugamonas rubra

Class: Genetic information processing. Proteins placed by automatic annotation (unreviewed entries).

Member: ribonucleoside-diphosphate reductase (EC 1.17.4.1). Genes: SAMN02982985_00267 (A0A1I4HWJ4), SAMN02982985_00268 (A0A1I4HWK3)
  a 2'-deoxyribonucleoside 5'-diphosphate + [thioredoxin]-disulfide + H2O = a ribonucleoside 5'-diphosphate + [thioredoxin]-dithiol [RHEA:23252]
